Regulon: Cagra.4440s0004 targets
Species: Capsella grandiflora
Database: PlantRegMap
Method: promoter scan with the factor's binding motif, no further support

Genes with the motif in their promoter (207):
Cagra.0007s0028, Cagra.0026s0027, Cagra.0026s0028, Cagra.0026s0042, Cagra.0117s0016, Cagra.0133s0005, Cagra.0133s0060, Cagra.0133s0065, Cagra.0133s0073, Cagra.0138s0002, Cagra.0239s0067, Cagra.0248s0049, Cagra.0248s0062, Cagra.0248s0063, Cagra.0248s0118, Cagra.0248s0119, Cagra.0338s0013, Cagra.0342s0041, Cagra.0426s0001, Cagra.0434s0035, Cagra.0434s0052, Cagra.0450s0021, Cagra.0455s0002, Cagra.0483s0020, Cagra.0531s0005,
Cagra.0562s0047, Cagra.0568s0049, Cagra.0568s0084, Cagra.0568s0085, Cagra.0569s0021, Cagra.0570s0020, Cagra.0635s0021, Cagra.0645s0010, Cagra.0664s0062, Cagra.0666s0001, Cagra.0666s0005, Cagra.0683s0009, Cagra.0684s0010, Cagra.0684s0011, Cagra.0686s0005, Cagra.0716s0077, Cagra.0799s0012, Cagra.0799s0080, Cagra.0799s0089, Cagra.0807s0004, Cagra.0807s0005, Cagra.0844s0031, Cagra.0844s0048, Cagra.0844s0049, Cagra.0882s0003,
Cagra.0897s0058, Cagra.0952s0003, Cagra.0959s0007, Cagra.0959s0008, Cagra.0965s0003, Cagra.10304s0025, Cagra.1036s0005, Cagra.10421s0005, Cagra.10630s0001, Cagra.10668s0002, Cagra.1080s0017, Cagra.1110s0003, Cagra.1110s0004, Cagra.1150s0026, Cagra.11516s0001, Cagra.1158s0011, Cagra.11786s0006, Cagra.12114s0001, Cagra.12117s0004, Cagra.1216s0003, Cagra.1220s0001, Cagra.1225s0066, Cagra.1225s0075, Cagra.12609s0003, Cagra.12609s0004,
Cagra.1305s0031, Cagra.1317s0071, Cagra.1329s0010, Cagra.1329s0011, Cagra.1361s0032, Cagra.1361s0033, Cagra.1365s0113, Cagra.1365s0117, Cagra.1372s0003, Cagra.1383s0051, Cagra.13895s0001, Cagra.14255s0002, Cagra.14794s0002, Cagra.14982s0002, Cagra.14982s0003, Cagra.15036s0009, Cagra.1508s0169, Cagra.15330s0002, Cagra.1561s0023, Cagra.1569s0001, Cagra.1569s0002, Cagra.1595s0031, Cagra.1626s0001, Cagra.1626s0012, Cagra.1626s0013,
Cagra.1629s0091, Cagra.16391s0002, Cagra.1642s0003, Cagra.16435s0008, Cagra.1655s0045, Cagra.1659s0010, Cagra.1671s0094, Cagra.1671s0331, Cagra.1671s0382, Cagra.1725s0030, Cagra.1777s0029, Cagra.1777s0034, Cagra.1777s0036, Cagra.1822s0008, Cagra.1960s0011, Cagra.2026s0015, Cagra.20869s0003, Cagra.20869s0004, Cagra.2117s0025, Cagra.2154s0001, Cagra.2178s0005, Cagra.2235s0038, Cagra.2236s0028, Cagra.2238s0108, Cagra.2240s0033,
Cagra.2240s0047, Cagra.22481s0002, Cagra.22821s0001, Cagra.23063s0002, Cagra.2310s0011, Cagra.2316s0002, Cagra.2346s0007, Cagra.2346s0012, Cagra.2350s0047, Cagra.24395s0001, Cagra.2515s0030, Cagra.2515s0048, Cagra.2515s0049, Cagra.2515s0069, Cagra.2515s0070, Cagra.2622s0045, Cagra.2641s0018, Cagra.26506s0001, Cagra.2675s0001, Cagra.2757s0001, Cagra.2776s0006, Cagra.2849s0011, Cagra.28542s0001, Cagra.2897s0004, Cagra.2905s0007,
Cagra.2969s0014, Cagra.3373s0058, Cagra.3373s0059, Cagra.3467s0022, Cagra.3474s0005, Cagra.3501s0114, Cagra.3517s0008, Cagra.3517s0009, Cagra.3517s0014, Cagra.3519s0034, Cagra.3527s0006, Cagra.3527s0048, Cagra.3527s0054, Cagra.3706s0024, Cagra.3807s0006, Cagra.3807s0020, Cagra.3807s0052, Cagra.4044s0002, Cagra.4082s0024, Cagra.4082s0025, Cagra.4138s0026, Cagra.4195s0003, Cagra.4247s0006, Cagra.4247s0015, Cagra.4395s0048,
Cagra.4395s0101, Cagra.4395s0197, Cagra.4395s0225, Cagra.4553s0030, Cagra.5017s0007, Cagra.5497s0018, Cagra.5641s0063, Cagra.5641s0068, Cagra.6160s0039, Cagra.6254s0036, Cagra.6254s0038, Cagra.6263s0008, Cagra.6372s0005, Cagra.6622s0005, Cagra.6622s0006, Cagra.6748s0009, Cagra.6788s0003, Cagra.6788s0005, Cagra.6845s0040, Cagra.6845s0050, Cagra.6845s0051, Cagra.6845s0064, Cagra.6891s0001, Cagra.6943s0017, Cagra.7094s0026,
Cagra.7393s0016, Cagra.8111s0001, Cagra.8287s0004, Cagra.9217s0010, Cagra.9514s0006, Cagra.9568s0004, Cagra.9598s0005
